FAD biosynthesis in Brachybacterium faecium DSM 4810

Class: Cofactor biosynthesis. Proteins placed by automatic annotation (unreviewed entries).

Sub-pathway: FAD from FMN
Step 1 of 1: FAD synthase (EC 2.7.7.2); riboflavin kinase (EC 2.7.1.26). Genes: Bfae_10360 (C7MBB1)
  FMN + ATP + H(+) = FAD + diphosphate [RHEA:17237]
  riboflavin + ATP = FMN + ADP + H(+) [RHEA:14357]
